Organism: Pseudomonas taeanensis MS-3. Proteins placed by automatic annotation (unreviewed entries).

Sub-pathway: FAD from FMN
Step 1 of 1: FAD synthase (EC 2.7.7.2); riboflavin kinase (EC 2.7.1.26). Genes: TMS3_0106800 (A0A0A1YNX3)
  FMN + ATP + H(+) = FAD + diphosphate [RHEA:17237]
  riboflavin + ATP = FMN + ADP + H(+) [RHEA:14357]

Pathway: FAD biosynthesis (cofactor biosynthesis) in Pseudomonas taeanensis MS-3.
